MapMan bin: Cytoskeleton organisation > microtubular network > microtubule Tubulin heterodimer formation > Augmin gamma-Tubulin Ring Complex recruiting complex > component AUG4
Species: Coffea canephora
Database: MapMan bin assignment (PLAZA 5.0)
Identifier: 20.1.2.2.4
Parent bin: Cytoskeleton organisation > microtubular network > microtubule Tubulin heterodimer formation > Augmin gamma-Tubulin Ring Complex recruiting complex

Genes assigned to this bin (2):
- Cc05_g13620
- Cc07_g19690
